# Glycerophosphodiester phosphodiesterase 1 (FI21838p1, Dmel\CG14883, UniProt Q9VEU9)

Organism: Drosophila melanogaster

## Reactions catalysed
CDP-Choline => Glycerol 3-phosphate + Choline
Glycerylphosphorylethanolamine => Glycerol 3-phosphate + Ethanolamine